UDP-N-acetyl-alpha-D-glucosamine biosynthesis in Bordetella genomosp. 2

Class: Nucleotide-sugar biosynthesis. Proteins placed by automatic annotation (unreviewed entries).

Sub-pathway: UDP-N-acetyl-alpha-D-glucosamine from N-acetyl-alpha-D-glucosamine 1-phosphate
Step 1 of 1: UDP-N-acetylglucosamine diphosphorylase (EC 2.7.7.23); glucosamine-1-phosphate N-acetyltransferase (EC 2.3.1.157). Genes: glmU (CAL24_00965, A0A261W9J7)
  N-acetyl-alpha-D-glucosamine 1-phosphate + UTP + H(+) = UDP-N-acetyl-alpha-D-glucosamine + diphosphate [RHEA:13509]
  alpha-D-glucosamine 1-phosphate + acetyl-CoA = N-acetyl-alpha-D-glucosamine 1-phosphate + CoA + H(+) [RHEA:13725]
